A KEGG organism pathway
Organism: Usitatibacter rugosus (Prokaryotes > Bacteria > Betaproteobacteria > Usitatibacter)
Genes are placed on KEGG's reference pathway by orthology. The organism may not use every step.

[Reactions]
2-Oxo-2,3-dihydrofuran-5-acetate => 3-Oxoadipate. 2-Oxo-2,3-dihydrofuran-5-acetate + H2O <=> 3-Oxoadipate (R02991, EC 3.1.1.24). Catalysed by 3-oxoadipate enol-lactonase: catD_1 (DSM104443_02519), catD_2 (DSM104443_03081).
Cyclohexane-1-carboxylate => trans-4-Hydroxycyclohexanecarboxylate. Cyclohexane-1-carboxylate + 2 Reduced ferredoxin + Oxygen + 2 H+ <=> trans-4-Hydroxycyclohexanecarboxylate + 2 Oxidized ferredoxin + H2O (R13327, EC 1.14.15.40). Catalysed by ferredoxin, 2Fe-2S: fdx_2 (DSM104443_01290).
2-Hydroxymuconate <=> gamma-Oxalocrotonate (R03966, EC 5.3.2.6). Catalysed by 4-oxalocrotonate tautomerase: DSM104443_03965.
3-Oxoadipyl-CoA => Succinyl-CoA + Acetyl-CoA. Succinyl-CoA + Acetyl-CoA <=> CoA + 3-Oxoadipyl-CoA (R00829, EC 2.3.1.16). Catalysed by acetyl-CoA acyltransferase: fadA_2 (DSM104443_00764), fadA_1 (DSM104443_00126).
3,4-Dihydroxybenzoate => 3-Carboxy-cis,cis-muconate. 3,4-Dihydroxybenzoate + Oxygen <=> 3-Carboxy-cis,cis-muconate (R01631, EC 1.13.11.3). Catalysed by protocatechuate 3,4-dioxygenase, alpha subunit: pcaG (DSM104443_02514); protocatechuate 3,4-dioxygenase, beta subunit: pcaH (DSM104443_02515), DSM104443_02550.
3-Carboxy-cis,cis-muconate => 2-Carboxy-2,5-dihydro-5-oxofuran-2-acetate. 2-Carboxy-2,5-dihydro-5-oxofuran-2-acetate <=> 3-Carboxy-cis,cis-muconate (R03307, EC 5.5.1.2). Catalysed by 3-carboxy-cis,cis-muconate cycloisomerase: pcaB (DSM104443_02517).
2-Carboxy-2,5-dihydro-5-oxofuran-2-acetate <=> 2-Oxo-2,3-dihydrofuran-5-acetate. 2-Carboxy-2,5-dihydro-5-oxofuran-2-acetate <=> 2-Oxo-2,3-dihydrofuran-5-acetate + CO2 (R03470, EC 4.1.1.44). Catalysed by 4-carboxymuconolactone decarboxylase: DSM104443_02269, DSM104443_02518, DSM104443_04284.
Parapyruvate => Pyruvate. Parapyruvate <=> 2 Pyruvate (R00008, EC 4.1.3.17). Catalysed by 4-hydroxy-4-methyl-2-oxoglutarate aldolase: DSM104443_00560, ligK (DSM104443_01940), proA_3 (DSM104443_02500).
4-Hydroxybenzoate <=> 3,4-Dihydroxybenzoate. 4-Hydroxybenzoate + Oxygen + NADPH + H+ <=> 3,4-Dihydroxybenzoate + NADP+ + H2O (R01298, EC 1.14.13.2). Catalysed by p-hydroxybenzoate 3-monooxygenase: praI (DSM104443_02508).
3-Hydroxypimeloyl-CoA => 3-Oxopimeloyl-CoA. 3-Hydroxypimeloyl-CoA + NAD+ <=> 3-Oxopimeloyl-CoA + NADH + H+ (R05305, EC 1.1.1.35). Catalysed by 3-hydroxyacyl-CoA dehydrogenase / enoyl-CoA hydratase / 3-hydroxybutyryl-CoA epimerase: fadJ (DSM104443_00751); 3-hydroxyacyl-CoA dehydrogenase: fadB_1 (DSM104443_00127), fadN (DSM104443_00762).
3-Oxopimeloyl-CoA => Glutaryl-CoA. 3-Oxopimeloyl-CoA + CoA <=> Glutaryl-CoA + Acetyl-CoA (R05586, EC 2.3.1.16). Catalysed by acetyl-CoA acyltransferase: fadA_2, fadA_1.
Glutaryl-CoA => Crotonoyl-CoA. Glutaryl-CoA + Electron-transferring flavoprotein <=> Crotonoyl-CoA + Reduced electron-transferring flavoprotein + CO2 (R02488, EC 1.3.8.6). Catalysed by glutaryl-CoA dehydrogenase: acdA (DSM104443_02150).
Crotonoyl-CoA => (S)-3-Hydroxybutanoyl-CoA. (S)-3-Hydroxybutanoyl-CoA <=> Crotonoyl-CoA + H2O (R03026, EC 4.2.1.17). Catalysed by 3-hydroxyacyl-CoA dehydrogenase / enoyl-CoA hydratase / 3-hydroxybutyryl-CoA epimerase: fadJ.
Acetoacetyl-CoA => Acetyl-CoA. 2 Acetyl-CoA <=> CoA + Acetoacetyl-CoA (R00238, EC 2.3.1.16, 2.3.1.9). Catalysed by acetyl-CoA C-acetyltransferase: fadI (DSM104443_00103), fadA_1, pcaF (DSM104443_00749), thlA (DSM104443_01926); acetyl-CoA acyltransferase: fadA_2, fadA_1.
2-Pyrone-4,6-dicarboxylate => (1E)-4-Oxobut-1-ene-1,2,4-tricarboxylate. 2-Pyrone-4,6-dicarboxylate + H2O <=> (1E)-4-Oxobut-1-ene-1,2,4-tricarboxylate (R04277, EC 3.1.1.57). Catalysed by 2-pyrone-4,6-dicarboxylate lactonase: pmdD_2 (DSM104443_02499).
(1E)-4-Oxobut-1-ene-1,2,4-tricarboxylate => 4-Carboxy-4-hydroxy-2-oxoadipate. 4-Carboxy-4-hydroxy-2-oxoadipate <=> (1E)-4-Oxobut-1-ene-1,2,4-tricarboxylate + H2O (R04478, EC 4.2.1.83). Catalysed by 4-oxalmesaconate hydratase: ligJ_1 (DSM104443_01939), ligJ_2 (DSM104443_02501).
4-Carboxy-4-hydroxy-2-oxoadipate <=> Oxaloacetate + Pyruvate (R00350, EC 4.1.3.17). Catalysed by 4-hydroxy-4-methyl-2-oxoglutarate aldolase: DSM104443_00560, ligK, proA_3.
(1E)-4-Oxobut-1-ene-1,2,4-tricarboxylate <=> (1E,3E)-4-Hydroxybuta-1,3-diene-1,2,4-tricarboxylate (R07839, EC 5.3.2.8). Catalysed by 4-oxalomesaconate tautomerase: ligU (DSM104443_02502).

This pathway is Benzoate degradation - Usitatibacter rugosus.
KEGG pathway uru00362
Class: Metabolism > Xenobiotics biodegradation and metabolism
